# RNA processing > RNA modification > pseudouridylation > tRNA pseudouridine synthase (Pus10)

Organism: Lotus japonicus
Source: MapMan bin assignment (PLAZA 5.0)

Genes assigned to this bin (1):
- Lj5g0011422

Identifier: 16.5.3.5
Parent bin: RNA processing > RNA modification > pseudouridylation
